L-arginine biosynthesis in Bordetella genomosp. 9

Class: Amino-acid biosynthesis. Proteins placed by automatic annotation (unreviewed entries).

Sub-pathway: N(2)-acetyl-L-ornithine from L-glutamate
Step 1 of 4: amino-acid N-acetyltransferase (EC 2.3.1.1). Genes: argA (CAL13_07660, A0A1W6YYB8), argA (CAL26_17760, A0A261R336)
  L-glutamate + acetyl-CoA = N-acetyl-L-glutamate + CoA + H(+) [RHEA:24292]
Step 1 of 4: amino-acid N-acetyltransferase (EC 2.3.1.1); glutamate N-acetyltransferase (EC 2.3.1.35). Genes: argJ (CAL13_18570, A0A1W6Z5B3), argJ (CAL26_24280, A0A261R946)
  L-glutamate + acetyl-CoA = N-acetyl-L-glutamate + CoA + H(+) [RHEA:24292]
  N(2)-acetyl-L-ornithine + L-glutamate = N-acetyl-L-glutamate + L-ornithine [RHEA:15349]
Step 2 of 4: acetylglutamate kinase (EC 2.7.2.8). Genes: argB (CAL13_19505, A0A1W6Z452), argB (CAL26_25350, A0A261R712)
  N-acetyl-L-glutamate + ATP = N-acetyl-L-glutamyl 5-phosphate + ADP [RHEA:14629]
Step 3 of 4: N-acetyl-gamma-glutamyl-phosphate reductase (EC 1.2.1.38). Genes: argC (CAL13_18205, A0A1W6Z3K2), argC (CAL26_23945, A0A261R9P6)
  N-acetyl-L-glutamate 5-semialdehyde + phosphate + NADP(+) = N-acetyl-L-glutamyl 5-phosphate + NADPH + H(+) [RHEA:21588]
Step 4 of 4: acetylornithine transaminase (EC 2.6.1.11). Genes: argD (CAL13_00180, A0A1W6YV20), argD (CAL26_27580, A0A261R9Z4)
  N(2)-acetyl-L-ornithine + 2-oxoglutarate = N-acetyl-L-glutamate 5-semialdehyde + L-glutamate [RHEA:18049]

Sub-pathway: carbamoyl phosphate from bicarbonate
Step 1 of 1: carbamoyl-phosphate synthase (glutamine-hydrolyzing) (EC 6.3.5.5). Genes: carA (CAL13_16170, A0A1W6Z5Z7), carA (CAL26_06090, A0A261REL0)
  hydrogencarbonate + L-glutamine + 2 ATP + H2O = carbamoyl phosphate + L-glutamate + 2 ADP + phosphate + 2 H(+) [RHEA:18633]
  L-glutamine + H2O = L-glutamate + NH4(+) [RHEA:15889]
Step 1 of 1: carbamoyl-phosphate synthase (glutamine-hydrolyzing) (EC 6.3.5.5); carbamoyl-phosphate synthase (ammonia) (EC 6.3.4.16). Genes: carB (CAL13_16165, A0A1W6Z2G3), carB (CAL26_06095, A0A261RDP3)
  hydrogencarbonate + L-glutamine + 2 ATP + H2O = carbamoyl phosphate + L-glutamate + 2 ADP + phosphate + 2 H(+) [RHEA:18633]
  hydrogencarbonate + NH4(+) + 2 ATP = carbamoyl phosphate + 2 ADP + phosphate + 2 H(+) [RHEA:18029]

Sub-pathway: L-arginine from L-ornithine and carbamoyl phosphate
Step 1 of 3: ornithine carbamoyltransferase (EC 2.1.3.3). Genes: CAL13_08350 (A0A1W6YYQ5), CAL26_17210 (A0A261R2X2)
  carbamoyl phosphate + L-ornithine = L-citrulline + phosphate + H(+) [RHEA:19513]
Step 2 of 3: argininosuccinate synthase (EC 6.3.4.5). Genes: argG (CAL13_08335, A0A1W6YYS7), argG (CAL26_17230, A0A261R4V2)
  L-citrulline + L-aspartate + ATP = 2-(N(omega)-L-arginino)succinate + AMP + diphosphate + H(+) [RHEA:10932]
Step 3 of 3: argininosuccinate lyase (EC 4.3.2.1). Genes: argH (CAL13_09795, A0A1W6Z011), CAL13_11510 (A0A1W6Z0P2), CAL13_18015 (A0A1W6Z3E2), CAL26_12895 (A0A261R1K7), argH (CAL26_15735, A0A261R284), CAL26_23410 (A0A261R5Z8), argH (CAL26_03350, A0A261RN99)
  2-(N(omega)-L-arginino)succinate = fumarate + L-arginine [RHEA:24020]
